AGORA2 Mycobacterium abscessus subsp bolletii BD: Pyruvate metabolism
Organism: Mycobacterium abscessus subsp bolletii BD
10 reactions and 26 genes.
Reactions are grouped by the subsystem they have in other AGORA2 strains.

1. aldehyde dehydrogenase (aminoacetaldehyde, nad[c]) (AACGLYDH), EC 1.2.1.3
   Aminoacetaldehyde + H2O + NAD+ ⇌ Glycine + 2 H+ + NADH  (cytoplasm)
   Genes: Mycobacterium_abscessus_subsp_bolletii_BD__.RAST.CDS.1254 or Mycobacterium_abscessus_subsp_bolletii_BD__.RAST.CDS.774 or Mycobacterium_abscessus_subsp_bolletii_BD__.RAST.CDS.4255 or Mycobacterium_abscessus_subsp_bolletii_BD__.RAST.CDS.2679 or Mycobacterium_abscessus_subsp_bolletii_BD__.RAST.CDS.1048 or Mycobacterium_abscessus_subsp_bolletii_BD__.RAST.CDS.4641 or Mycobacterium_abscessus_subsp_bolletii_BD__.RAST.CDS.4513 or Mycobacterium_abscessus_subsp_bolletii_BD__.RAST.CDS.888 or Mycobacterium_abscessus_subsp_bolletii_BD__.RAST.CDS.4522 or Mycobacterium_abscessus_subsp_bolletii_BD__.RAST.CDS.4027 or Mycobacterium_abscessus_subsp_bolletii_BD__.RAST.CDS.2794 or Mycobacterium_abscessus_subsp_bolletii_BD__.RAST.CDS.4761

2. 2-Oxogluterate synthase (AKGS), EC 1.2.4.2, 1.8.1.4, 2.3.1.61
   CO2 + NADH + Succinyl-CoA → 2-Oxoglutarate + CoA + NAD+  (cytoplasm)
   Genes: Mycobacterium_abscessus_subsp_bolletii_BD__.RAST.CDS.1425 or Mycobacterium_abscessus_subsp_bolletii_BD__.RAST.CDS.1425

3. alcohol dehydrogenase (glycerol) (ALCD19), EC 1.1.1.1
   D-Glyceraldehyde + H+ + NADH ⇌ Glycerol + NAD+  (cytoplasm)
   Genes: Mycobacterium_abscessus_subsp_bolletii_BD__.RAST.CDS.4716 or Mycobacterium_abscessus_subsp_bolletii_BD__.RAST.CDS.4521 or Mycobacterium_abscessus_subsp_bolletii_BD__.RAST.CDS.899 or Mycobacterium_abscessus_subsp_bolletii_BD__.RAST.CDS.4557 or Mycobacterium_abscessus_subsp_bolletii_BD__.RAST.CDS.3337

4. Dihydroxyacetone phosphotransferase (DHAPT), EC 2.7.1.121
   glycerone + Phosphoenolpyruvate → Dihydroxyacetone phosphate + Pyruvate  (cytoplasm)
   Genes: Mycobacterium_abscessus_subsp_bolletii_BD__.RAST.CDS.204

5. pyruvate oxidase (POX), EC 1.2.2.2
   H2O + Pyruvate + Ubiquinone-8 → Acetate + CO2 + Ubiquinol-8  (cytoplasm)
   Genes: Mycobacterium_abscessus_subsp_bolletii_BD__.RAST.CDS.144

6. acetate kinase (ACKr), EC 2.7.2.1
   Acetate + ATP ⇌ Acetyl phosphate + ADP  (cytoplasm)
   Genes: Mycobacterium_abscessus_subsp_bolletii_BD__.RAST.CDS.4344

7. phosphotransacetylase (PTAr), EC 2.3.1.8
   Acetyl-CoA + phosphate ⇌ Acetyl phosphate + CoA  (cytoplasm)
   Genes: Mycobacterium_abscessus_subsp_bolletii_BD__.RAST.CDS.4345

8. Lactaldehyde Dehydrogenase (LCADi), EC 1.2.1.22
   H2O + (S)-lactaldehyde + NAD+ → 2 H+ + L-lactate + NADH  (cytoplasm)
   Genes: Mycobacterium_abscessus_subsp_bolletii_BD__.RAST.CDS.3700

9. Hydroxyacylglutathione Hydrolase (GLYOX), EC 3.1.2.6
   H2O + (R)-S-lactoylglutathionate(1-) → Reduced glutathione + H+ + D-lactate  (cytoplasm)
   Genes: Mycobacterium_abscessus_subsp_bolletii_BD__.RAST.CDS.2763 or Mycobacterium_abscessus_subsp_bolletii_BD__.RAST.CDS.4295

10. Lactoylglutathione Lyase (LGTHL), EC 4.4.1.5
   Reduced glutathione + methylglyoxal → (R)-S-lactoylglutathionate(1-)  (cytoplasm)
   Genes: Mycobacterium_abscessus_subsp_bolletii_BD__.RAST.CDS.2462